Cyanoamino acid metabolism - Bacillus kandeliae
KEGG pathway bkn00460
Organism: Bacillus kandeliae (Prokaryotes > Bacteria > Bacilli > Bacillus)
The steps and any description are KEGG's general ones. This genome's genes are matched to them by orthology.
Only part of this genome's gene assignments is listed here.
Class: Metabolism > Metabolism of other amino acids

Reactions:
Formamide => Ammonia. Formamide + H2O <=> Formate + Ammonia (R00524, EC 3.5.1.49). Catalysed by formamidase: fmdA (WDJ61_10060).
Dhurrin => (S)-4-Hydroxymandelonitrile. Dhurrin + H2O <=> (S)-4-Hydroxymandelonitrile + beta-D-Glucose (R10035, EC 3.2.1.21). Catalysed by beta-glucosidase: WDJ61_18195.
Glycine <=> L-Serine. 5,10-Methylenetetrahydrofolate + Glycine + H2O <=> Tetrahydrofolate + L-Serine (R00945, EC 2.1.2.1). Catalysed by glycine hydroxymethyltransferase: glyA (WDJ61_17275).
Prunasin => Mandelonitrile. Prunasin + H2O <=> Mandelonitrile + D-Glucose (R02558, EC 3.2.1.21). Catalysed by beta-glucosidase: WDJ61_18195.
Amygdalin => Prunasin. Prunasin + D-Glucose <=> Amygdalin + H2O (R02985, EC 3.2.1.21). Catalysed by beta-glucosidase: WDJ61_18195.
Lotaustralin => (2R)-2-Hydroxy-2-methylbutanenitrile. Lotaustralin + H2O <=> (2R)-2-Hydroxy-2-methylbutanenitrile + beta-D-Glucose (R10039, EC 3.2.1.21). Catalysed by beta-glucosidase: WDJ61_18195.
Linamarin => Acetone cyanohydrin. Linamarin + H2O <=> Acetone cyanohydrin + beta-D-Glucose (R10040, EC 3.2.1.21). Catalysed by beta-glucosidase: WDJ61_18195.
